Valine, leucine and isoleucine biosynthesis - Gloeobacter violaceus
KEGG pathway gvi00290
Organism: Gloeobacter violaceus (Prokaryotes > Bacteria > Cyanobacteriota > Gloeobacter)
Projected from a reference pathway through KEGG orthologs, so not all of it need apply to this organism.
Class: Metabolism > Amino acid metabolism

## Valine/isoleucine biosynthesis, pyruvate => valine / 2-oxobutanoate => isoleucine (module M00019, complete in this genome)
(1) Pyruvate => (S)-2-Acetolactate. (S)-2-Acetolactate + CO2 <=> 2 Pyruvate (R00226, EC 2.2.1.6). Catalysed by acetolactate synthase I/II/III large subunit: ilvB (gll2804), ilvG (glr3279); acetolactate synthase I/III small subunit: ilvN (gll1136).
(2) (S)-2-Acetolactate <=> 3-Hydroxy-3-methyl-2-oxobutanoic acid (R05071, EC 1.1.1.86). Catalysed by ketol-acid reductoisomerase: ilvC (gll2657).
(3) 3-Hydroxy-3-methyl-2-oxobutanoic acid <=> (R)-2,3-Dihydroxy-3-methylbutanoate. (R)-2,3-Dihydroxy-3-methylbutanoate + NADP+ <=> 3-Hydroxy-3-methyl-2-oxobutanoic acid + NADPH + H+ (R04440, EC 1.1.1.86). Catalysed by ketol-acid reductoisomerase: ilvC.
  Alternative to steps 2-3: (S)-2-Acetolactate => (R)-2,3-Dihydroxy-3-methylbutanoate. (R)-2,3-Dihydroxy-3-methylbutanoate + NADP+ <=> (S)-2-Acetolactate + NADPH + H+ (R04439, EC 1.1.1.86). Catalysed by ketol-acid reductoisomerase: ilvC.
(4) (R)-2,3-Dihydroxy-3-methylbutanoate => 3-Methyl-2-oxobutanoic acid. (R)-2,3-Dihydroxy-3-methylbutanoate <=> 3-Methyl-2-oxobutanoic acid + H2O (R04441, EC 4.2.1.9). Catalysed by dihydroxy-acid dehydratase: ilvD (gll3168).
(5) 3-Methyl-2-oxobutanoic acid => L-Valine. L-Valine + 2-Oxoglutarate <=> 3-Methyl-2-oxobutanoic acid + L-Glutamate (R01214, EC 2.6.1.42). Catalysed by branched-chain amino acid aminotransferase: gll1225, ilvE (gll2582).
(6) New starting compound: 2-Oxobutanoate => (S)-2-Aceto-2-hydroxybutanoate. Pyruvate + 2-Oxobutanoate <=> (S)-2-Aceto-2-hydroxybutanoate + CO2 (R08648, EC 2.2.1.6). Catalysed by acetolactate synthase I/II/III large subunit: ilvB, ilvG; acetolactate synthase I/III small subunit: ilvN.
(7) (S)-2-Aceto-2-hydroxybutanoate <=> (R)-3-Hydroxy-3-methyl-2-oxopentanoate (R05069, EC 1.1.1.86). Catalysed by ketol-acid reductoisomerase: ilvC.
(8) (R)-3-Hydroxy-3-methyl-2-oxopentanoate <=> (R)-2,3-Dihydroxy-3-methylpentanoate. (R)-2,3-Dihydroxy-3-methylpentanoate + NADP+ <=> (R)-3-Hydroxy-3-methyl-2-oxopentanoate + NADPH + H+ (R05068, EC 1.1.1.86). Catalysed by ketol-acid reductoisomerase: ilvC.
(9) (R)-2,3-Dihydroxy-3-methylpentanoate => (S)-3-Methyl-2-oxopentanoic acid. (R)-2,3-Dihydroxy-3-methylpentanoate <=> (S)-3-Methyl-2-oxopentanoic acid + H2O (R05070, EC 4.2.1.9). Catalysed by dihydroxy-acid dehydratase: ilvD.
(10) (S)-3-Methyl-2-oxopentanoic acid => L-Isoleucine. L-Isoleucine + 2-Oxoglutarate <=> (S)-3-Methyl-2-oxopentanoic acid + L-Glutamate (R02199, EC 2.6.1.42). Catalysed by branched-chain amino acid aminotransferase: gll1225, ilvE.

## Leucine biosynthesis, 2-oxoisovalerate => 2-oxoisocaproate (module M00432, complete in this genome)
(1) 3-Methyl-2-oxobutanoic acid + Acetyl-CoA => alpha-Isopropylmalate. alpha-Isopropylmalate + CoA <=> Acetyl-CoA + 3-Methyl-2-oxobutanoic acid + H2O (R01213, EC 2.3.3.13). Catalysed by 2-isopropylmalate synthase: leuA (gll0421), leuA (gll2290).
(2) alpha-Isopropylmalate <=> (2R,3S)-3-Isopropylmalate. alpha-Isopropylmalate <=> 2-Isopropylmaleate + H2O (R03968, EC 4.2.1.33). Catalysed by 3-isopropylmalate/(R)-2-methylmalate dehydratase large subunit: leuC (glr3417); 3-isopropylmalate/(R)-2-methylmalate dehydratase small subunit: glr3418. Then: (2R,3S)-3-Isopropylmalate <=> 2-Isopropylmaleate + H2O (R04001, EC 4.2.1.33). Catalysed by 3-isopropylmalate/(R)-2-methylmalate dehydratase large subunit: leuC; 3-isopropylmalate/(R)-2-methylmalate dehydratase small subunit: glr3418.
(3) (2R,3S)-3-Isopropylmalate => 4-Methyl-2-oxopentanoate. (2R,3S)-3-Isopropylmalate + NAD+ <=> (2S)-2-Isopropyl-3-oxosuccinate + NADH + H+ (R04426, EC 1.1.1.85). Catalysed by 3-isopropylmalate dehydrogenase: leuB (gll3551). Then: 4-Methyl-2-oxopentanoate + CO2 <=> (2S)-2-Isopropyl-3-oxosuccinate (R01652). Non-enzymatic.

## Isoleucine biosynthesis, pyruvate => 2-oxobutanoate (module M00535, partly present)
(1) Pyruvate => (R)-2-Methylmalate. Reaction R07399. No gene is listed for this step.
(2) (R)-2-Methylmalate => 2-Methylmaleate. (R)-2-Methylmalate <=> 2-Methylmaleate + H2O (R03896, EC 4.2.1.35). Catalysed by 3-isopropylmalate/(R)-2-methylmalate dehydratase large subunit: leuC; 3-isopropylmalate/(R)-2-methylmalate dehydratase small subunit: glr3418.
(3) 2-Methylmaleate => D-erythro-3-Methylmalate. 2-Methylmaleate + H2O <=> D-erythro-3-Methylmalate (R03898, EC 4.2.1.35). Catalysed by 3-isopropylmalate/(R)-2-methylmalate dehydratase large subunit: leuC; 3-isopropylmalate/(R)-2-methylmalate dehydratase small subunit: glr3418.
(4) D-erythro-3-Methylmalate => 2-Oxobutanoate. 2-Oxobutanoate + CO2 + NADH + H+ <=> D-erythro-3-Methylmalate + NAD+ (R00994, EC 1.1.1.85). Catalysed by 3-isopropylmalate dehydrogenase: leuB.

## Further reactions
  L-Leucine <=> 4-Methyl-2-oxopentanoate. L-Leucine + 2-Oxoglutarate <=> 4-Methyl-2-oxopentanoate + L-Glutamate (R01090, EC 2.6.1.42). Catalysed by branched-chain amino acid aminotransferase: gll1225, ilvE.

## Modules complete in this genome
  Valine/isoleucine biosynthesis, pyruvate => valine / 2-oxobutanoate => isoleucine (M00019)
  Leucine biosynthesis, 2-oxoisovalerate => 2-oxoisocaproate (M00432)
